Heparin biosynthesis in Cervus elaphus hippelaphus

Class: Glycan metabolism. Proteins placed by automatic annotation (unreviewed entries).

Member: heparosan-N-sulfate-glucuronate 5-epimerase (EC 5.1.3.17). Genes: Celaphus_00006575 (A0A212CTF3)
  [heparosan-N-sulfate](n) = [heparan-N-sulfate](n) [RHEA:20197]
Other members. Genes: Celaphus_00008300 (A0A212CNQ7)
